Organism: Aquilegia oxysepala
Source: MapMan bin assignment (PLAZA 5.0)

Genes assigned to this bin (1):
- Aqoxy7G00407

MapMan bin: Cell wall organisation > pectin > homogalacturonan > biosynthesis > methyltransferase (QUA)
Identifier: 21.3.1.1.2
Parent bin: Cell wall organisation > pectin > homogalacturonan > biosynthesis
